Glycolysis / Gluconeogenesis in Corynebacterium glyciniphilum AJ 3170
Subsystem of EMBL GEMs Corynebacterium glyciniphilum AJ 3170, a genome-scale metabolic model of Corynebacterium glyciniphilum AJ 3170. It holds 17 reactions and 25 genes.
The model file names no subsystems; reactions are grouped by the subsystem or pathway that their identifiers have in BiGG, VMH, KEGG or MetaCyc, so a group may be only a fragment of its pathway.

1. Alcohol dehydrogenase (ethanol, NADP) (ALCD2y), EC 1.1.1.1, 1.1.1.184, 1.1.1.2
   Ethanol + NADP+ <=> Acetaldehyde + H+ + NADPH  (cytosol)
   Genes: WP_038544893.1

2. Enolase (ENO), EC 4.2.1.11
   D-Glycerate 2-phosphate <=> H2O + Phosphoenolpyruvate  (cytosol)
   Genes: WP_038546984.1

3. Pyruvate kinase (PYK), EC 2.7.1.40
   ADP + H+ + Phosphoenolpyruvate => ATP + Pyruvate  (cytosol)
   Genes: WP_052539976.1

4. L-lactate dehydrogenase (LDH_L), EC 1.1.1.27
   L-Lactate + NAD+ <=> H+ + NADH + Pyruvate  (cytosol)
   Genes: WP_038548589.1 or WP_038550527.1

5. Pyruvate dehydrogenase (PDH), EC 2.3.1.12
   CoA + NAD+ + Pyruvate => Acetyl-CoA + CO2 + NADH  (cytosol)
   Genes: WP_038546052.1 and WP_038549152.1 and WP_038549189.1

6. Phosphoenolpyruvate synthase (PPS), EC 2.7.9.2
   ATP + H2O + Pyruvate => AMP + 2 H+ + Phosphoenolpyruvate + Phosphate  (cytosol)
   Genes: WP_038550037.1

7. Fructose-bisphosphate aldolase (FBA), EC 4.1.2.13
   D-Fructose 1,6-bisphosphate <=> Dihydroxyacetone phosphate + Glyceraldehyde 3-phosphate  (cytosol)
   Genes: WP_038550277.1

8. Triose-phosphate isomerase (TPI), EC 5.3.1.1
   Dihydroxyacetone phosphate <=> Glyceraldehyde 3-phosphate  (cytosol)
   Genes: WP_038548542.1

9. Fructose 6-phosphate aldolase (F6PA), EC 4.1.2
   D-Fructose 6-phosphate <=> Dihydroxyacetone + Glyceraldehyde 3-phosphate  (cytosol)

10. Glyceraldehyde-3-phosphate dehydrogenase (GAPD), EC 1.2.1.59
   Glyceraldehyde 3-phosphate + NAD+ + Phosphate <=> 3-Phospho-D-glyceroyl phosphate + H+ + NADH  (cytosol)
   Genes: WP_038547680.1 or WP_038548536.1

11. Phosphoglycerate kinase (PGK), EC 2.7.2.3
   3-Phospho-D-glycerate + ATP <=> 3-Phospho-D-glyceroyl phosphate + ADP  (cytosol)
   Genes: WP_038548539.1

12. Fructose-bisphosphatase (FBP), EC 3.1.3.11
   D-Fructose 1,6-bisphosphate + H2O => D-Fructose 6-phosphate + Phosphate  (cytosol)
   Genes: WP_038549976.1 or WP_052539766.1

13. Glucose-6-phosphate isomerase (PGI), EC 5.3.1.9
   D-Glucose 6-phosphate <=> D-Fructose 6-phosphate  (cytosol)
   Genes: WP_081803924.1

14. Glycine-cleavage complex (GCCc), EC 1.8.1.4
   NAD+ + Dihydrolipolprotein => H+ + NADH + Lipoylprotein  (cytosol)
   Genes: WP_038549604.1 or WP_052540876.1

15. Hexokinase (D-glucose:ATP) (HEX1), EC 2.7.1.2
   ATP + D-Glucose => ADP + D-Glucose 6-phosphate + H+  (cytosol)
   Genes: WP_038549125.1

16. PEPCK re (PEPCK_re), EC 4.1.1.32
   GTP + Oxaloacetate => CO2 + GDP + Phosphoenolpyruvate  (cytosol)
   Genes: WP_038550458.1

17. Phosphoglycerate mutase (PGM), EC 5.4.2.12
   D-Glycerate 2-phosphate <=> 3-Phospho-D-glycerate  (cytosol)
   Genes: WP_038545357.1 or WP_038546103.1 or WP_038552790.1 or WP_081803824.1